Organism: Beta vulgaris
Source: MapMan bin assignment (PLAZA 5.0)

Genes assigned to this bin (1):
- EL10Ac1g01828

MapMan bin: DNA damage response > mismatch repair (MMR) > MLH1-PMS1 heterodimer > component PMS1
Identifier: 14.7.2.2
Parent bin: DNA damage response > mismatch repair (MMR) > MLH1-PMS1 heterodimer
